Organism: Nonomuraea mesophila. Proteins placed by automatic annotation (unreviewed entries).

Sub-pathway: protein N(6)-(lipoyl)lysine from octanoyl-[acyl-carrier-protein]
Step 1 of 2: lipoyl(octanoyl) transferase (EC 2.3.1.181). Genes: lipB (E1295_15375, A0A4R5FNI0), lipB (E1295_00640, A0A4R5FYU1)
  octanoyl-[ACP] + L-lysyl-[protein] = N(6)-octanoyl-L-lysyl-[protein] + holo-[ACP] + H(+) [RHEA:17665]
Step 2 of 2: lipoyl synthase (EC 2.8.1.8). Genes: lipA (E1295_15370, A0A4R5FP45)
  [[Fe-S] cluster scaffold protein carrying a second [4Fe-4S](2+) cluster] + N(6)-octanoyl-L-lysyl-[protein] + 2 oxidized [2Fe-2S]-[ferredoxin] + 2 S-adenosyl-L-methionine + 4 H(+) = [[Fe-S] cluster scaffold protein] + N(6)-[(R)-dihydrolipoyl]-L-lysyl-[protein] + 4 Fe(3+) + 2 hydrogen sulfide + 2 5'-deoxyadenosine + 2 L-methionine + 2 reduced [2Fe-2S]-[ferredoxin] [RHEA:16585]

Pathway: protein lipoylation via endogenous pathway (protein modification) in Nonomuraea mesophila.
